Organism: Homo sapiens

Components:
1. SLFN5 (Schlafen family member 5, UniProt Q08AF3)
2. SLFN13 (Schlafen family member 13, UniProt Q68D06)

hu.MAP: huMAP3_11942.1
Evidence: machine learning method evidence used in automatic assertion (ECO:0008004)

Complex: Predicted complex SLFN13-SLFN5
Complex Portal accession: CPX-16970